# Pinene, camphor and geraniol degradation - Rhodobacter capsulatus
KEGG pathway rcp00907
Organism: Rhodobacter capsulatus (Prokaryotes > Bacteria > Alphaproteobacteria > Rhodobacter)
Derived from the reference map by orthology, which does not show that the pathway is active here.
Class: Metabolism > Metabolism of terpenoids and polyketides

Reactions:
* 3-Hydroxy-3-(4-methylpent-3-en-1-yl)glutaryl-CoA => 7-Methyl-3-oxo-6-octenoyl-CoA. 3-Hydroxy-3-(4-methylpent-3-en-1-yl)glutaryl-CoA <=> 7-Methyl-3-oxo-6-octenoyl-CoA + Acetate (R08090, EC 4.1.3.4). Catalysed by hydroxymethylglutaryl-CoA lyase: hmgL (RCAP_rcc01515).
* (2E)-5-Methylhexa-2,4-dienoyl-CoA => 3-Hydroxy-5-methylhex-4-enoyl-CoA. (2E)-5-Methylhexa-2,4-dienoyl-CoA + H2O <=> 3-Hydroxy-5-methylhex-4-enoyl-CoA (R08093, EC 4.2.1.17). Catalysed by 3-hydroxyacyl-CoA dehydrogenase / enoyl-CoA hydratase / 3-hydroxybutyryl-CoA epimerase: fadB (RCAP_rcc00520).
* 3-Hydroxy-5-methylhex-4-enoyl-CoA => 5-Methyl-3-oxo-4-hexenoyl-CoA. 3-Hydroxy-5-methylhex-4-enoyl-CoA + NAD+ <=> 5-Methyl-3-oxo-4-hexenoyl-CoA + NADH + H+ (R08094, EC 1.1.1.35). Catalysed by 3-hydroxyacyl-CoA dehydrogenase / enoyl-CoA hydratase / 3-hydroxybutyryl-CoA epimerase: fadB.
* cis-2-Methyl-5-isopropylhexa-2,5-dienoyl-CoA => 3-Hydroxy-2,6-dimethyl-5-methylene-heptanoyl-CoA. cis-2-Methyl-5-isopropylhexa-2,5-dienoyl-CoA + H2O <=> 3-Hydroxy-2,6-dimethyl-5-methylene-heptanoyl-CoA (R06411, EC 4.2.1.17). Catalysed by 3-hydroxyacyl-CoA dehydrogenase / enoyl-CoA hydratase / 3-hydroxybutyryl-CoA epimerase: fadB.
* trans-2-Methyl-5-isopropylhexa-2,5-dienoyl-CoA => 3-Hydroxy-2,6-dimethyl-5-methylene-heptanoyl-CoA. trans-2-Methyl-5-isopropylhexa-2,5-dienoyl-CoA + H2O <=> 3-Hydroxy-2,6-dimethyl-5-methylene-heptanoyl-CoA (R06412, EC 4.2.1.17). Catalysed by 3-hydroxyacyl-CoA dehydrogenase / enoyl-CoA hydratase / 3-hydroxybutyryl-CoA epimerase: fadB.

Compounds on the reference map, across all species:
Acetyl-CoA; 2-Methylpropanoyl-CoA; (+)-Camphor; (-)-Camphor; 3-(4-Methylpent-3-en-1-yl)pent-2-enedioyl-CoA; Geranial; Geraniol; Geranoyl-CoA; alpha-Pinene-oxide; 5-Oxo-1,2-campholide; (+)-Bornane-2,5-dione; 3-Methylcrotonyl-CoA; (+)-exo-5-Hydroxycamphor; (Z)-2-Methyl-5-isopropylhexa-2,5-dienal; 3-Hydroxy-3-(4-methylpent-3-en-1-yl)glutaryl-CoA; [(1R)-2,2,3-Trimethyl-5-oxocyclopent-3-enyl]acetyl-CoA; cis-Citral; (R)-(+)-Citronellal; beta-Citronellol; Nerol; alpha-Pinene; Pinocarvone; (S)-(-)-Citronellal; (-)-Citronellol; Myrtenol; Myrtenal; Myrtenic acid; Pinocarveol; trans-2-Methyl-5-isopropylhexa-2,5-dienal; trans-2-Methyl-5-isopropylhexa-2,5-dienoic acid; cis-2-Methyl-5-isopropylhexa-2,5-dienoic acid; trans-2-Methyl-5-isopropylhexa-2,5-dienoyl-CoA; cis-2-Methyl-5-isopropylhexa-2,5-dienoyl-CoA; 3-Hydroxy-2,6-dimethyl-5-methylene-heptanoyl-CoA; 2,6-Dimethyl-5-methylene-3-oxo-heptanoyl-CoA; 3-Isopropylbut-3-enoyl-CoA; 3-Isopropyl-3-butenoic acid; Geranic acid; Citronellate; Citronellyl-CoA; trans-Geranyl-CoA; 7-Methyl-3-oxo-6-octenoyl-CoA; (2E)-5-Methylhexa-2,4-dienoyl-CoA; 3-Hydroxy-5-methylhex-4-enoyl-CoA; 5-Methylhex-4-enoyl-CoA; 5-Methyl-3-oxo-4-hexenoyl-CoA; [(1R)-2,2,3-Trimethyl-5-oxocyclopent-3-enyl]acetate; Bornane-2,6-dione; [(2R)-3,3,4-Trimethyl-6-oxo-3,6-dihydro-1H-pyran-2-yl]acetyl-CoA; (+)-6-exo-Hydroxycamphor; (+)-6-endo-Hydroxycamphor; [(1S)-4-Hydroxy-2,2,3-trimethylcyclopent-3-enyl]acetate; (-)-Bornane-2,5-dione; (-)-5-Oxo-1,2-campholide; (-)-3-exo-Hydroxycamphor

Related pathways:
* Valine, leucine and isoleucine degradation; Limonene degradation
